Organism: Solanum lycopersicum
Source: MapMan bin assignment (PLAZA 5.0)

Genes assigned to this bin (13):
LOC101246245, LOC101246714, LOC101247005, LOC101247016, LOC101262005, LOC101268104, Solyc02g086270.4, Solyc05g008930.3, Solyc05g008970.1, Solyc05g008990.3, Solyc05g009010.1, Solyc05g010530.3, Solyc12g036330.1

MapMan bin: Protein modification > phosphorylation > TKL protein kinase superfamily > protein kinase (LRK10-1-like)
Identifier: 18.4.1.20
Parent bin: Protein modification > phosphorylation > TKL protein kinase superfamily
